One subsystem of Chlorella Ohadii GEM (fayazsoleymani/c_ohadii_GEM), a genome-scale metabolic model of Chlorella ohadii: 1622 reactions and 84 genes (part 7 of 7).
The model file names no subsystems; reactions are grouped by the subsystem or pathway that their identifiers have in BiGG, VMH, KEGG or MetaCyc, so a group may be only a fragment of its pathway.

1379. RXN-9844No4
   3.51852e-05 prot_KAI7838277.1 [0] + pmet_RXN-9844 [0] -> (25R)-3alpha,7alpha-dihydroxy-5-beta-cholestanate [cytoplasm] + H2O [cytoplasm] + 2 Oxidized-adrenal-ferredoxins [cytoplasm]

1380. RXN-14037_bNo1
   1.5626e-05 prot_KAI7837666.1 [0] + pmet_RXN-14037 [boundary] ->

1381. RXN-14037_bNo2
   1.92463e-05 prot_KAI7837667.1 [0] + pmet_RXN-14037 [boundary] ->

1382. RXN-14037_bNo3
   3.19296e-05 prot_KAI7844557.1 [0] + pmet_RXN-14037 [boundary] ->

1383. RXN-14271_bNo1
   4.41747e-05 prot_KAI7835999.1 [0] + pmet_RXN-14271 [boundary] ->

1384. RXN-14271_bNo2
   5.45872e-06 prot_KAI7838795.1 [0] + pmet_RXN-14271 [boundary] ->

1385. RXN-14272No1
   4.83014e-05 prot_KAI7835999.1 [0] + pmet_RXN-14272 [0] -> (S)-3-hydroxyhexadecanoyl-CoA [cytoplasm]

1386. RXN-14272No2
   2.86194e-05 prot_KAI7838571.1 [0] + pmet_RXN-14272 [0] -> (S)-3-hydroxyhexadecanoyl-CoA [cytoplasm]

1387. RXN-14272No3
   4.6665e-06 prot_KAI7838795.1 [0] + pmet_RXN-14272 [0] -> (S)-3-hydroxyhexadecanoyl-CoA [cytoplasm]

1388. RXN-12507No1
   4.04025e-05 prot_KAI7835999.1 [0] + pmet_RXN-12507 [0] -> 3-oxomyristoyl-CoA [cytoplasm] + NADH [cytoplasm] + H+ [cytoplasm]

1389. RXN-12507No2
   5.92133e-06 prot_KAI7838795.1 [0] + pmet_RXN-12507 [0] -> 3-oxomyristoyl-CoA [cytoplasm] + NADH [cytoplasm] + H+ [cytoplasm]

1390. RXN-14273No1
   5.28135e-05 prot_KAI7835999.1 [0] + pmet_RXN-14273 [0] -> (S)-3-hydroxytetradecanoyl-CoA [cytoplasm]

1391. RXN-14273No2
   3.22385e-05 prot_KAI7838571.1 [0] + pmet_RXN-14273 [0] -> (S)-3-hydroxytetradecanoyl-CoA [cytoplasm]

1392. RXN-14273No3
   4.95277e-06 prot_KAI7838795.1 [0] + pmet_RXN-14273 [0] -> (S)-3-hydroxytetradecanoyl-CoA [cytoplasm]

1393. RXN-20676No1
   4.04025e-05 prot_KAI7835999.1 [0] + pmet_RXN-20676 [0] -> 3-oxododecanoyl-CoA [cytoplasm] + NADH [cytoplasm] + H+ [cytoplasm]

1394. RXN-20676No2
   5.92133e-06 prot_KAI7838795.1 [0] + pmet_RXN-20676 [0] -> 3-oxododecanoyl-CoA [cytoplasm] + NADH [cytoplasm] + H+ [cytoplasm]

1395. RXN-14274No1
   3.48228e-05 prot_KAI7840879.1 [0] + pmet_RXN-14274 [0] -> acetyl-CoA [cytoplasm] + decanoyl-CoA [cytoplasm]

1396. RXN-14274No2
   3.4815e-05 prot_KAI7840880.1 [0] + pmet_RXN-14274 [0] -> acetyl-CoA [cytoplasm] + decanoyl-CoA [cytoplasm]

1397. RXN-14274No3
   4.03013e-05 prot_KAI7842236.1 [0] + pmet_RXN-14274 [0] -> acetyl-CoA [cytoplasm] + decanoyl-CoA [cytoplasm]

1398. RXN-14274No4
   5.44093e-05 prot_KAI7843662.1 [0] + pmet_RXN-14274 [0] -> acetyl-CoA [cytoplasm] + decanoyl-CoA [cytoplasm]

1399. RXN-14274No5
   3.08332e-05 prot_KAI7843663.1 [0] + pmet_RXN-14274 [0] -> acetyl-CoA [cytoplasm] + decanoyl-CoA [cytoplasm]

1400. RXN-12490No1
   4.04025e-05 prot_KAI7835999.1 [0] + pmet_RXN-12490 [0] -> 3-oxodecanoyl-CoA [cytoplasm] + NADH [cytoplasm] + H+ [cytoplasm]

1401. RXN-12490No2
   6.28458e-06 prot_KAI7838795.1 [0] + pmet_RXN-12490 [0] -> 3-oxodecanoyl-CoA [cytoplasm] + NADH [cytoplasm] + H+ [cytoplasm]

1402. RXN-13616No1
   5.12644e-05 prot_KAI7835999.1 [0] + pmet_RXN-13616 [0] -> (S)-3-hydroxydecanoyl-CoA [cytoplasm]

1403. RXN-13616No2
   3.03751e-05 prot_KAI7838571.1 [0] + pmet_RXN-13616 [0] -> (S)-3-hydroxydecanoyl-CoA [cytoplasm]

1404. RXN-13616No3
   4.95277e-06 prot_KAI7838795.1 [0] + pmet_RXN-13616 [0] -> (S)-3-hydroxydecanoyl-CoA [cytoplasm]

1405. RXN-14275No1
   9.57928e-05 prot_KAI7835999.1 [0] + pmet_RXN-14275 [0] -> H+ [endoplasmicReticulum] + NADH [endoplasmicReticulum] + 3-oxooctanoyl-CoA [endoplasmicReticulum]

1406. RXN-14275No2
   8.46371e-06 prot_KAI7838795.1 [0] + pmet_RXN-14275 [0] -> H+ [endoplasmicReticulum] + NADH [endoplasmicReticulum] + 3-oxooctanoyl-CoA [endoplasmicReticulum]

1407. RXN-14277No1
   3.80758e-05 prot_KAI7840879.1 [0] + pmet_RXN-14277 [0] -> acetyl-CoA [cytoplasm] + hexanoyl-CoA [cytoplasm]

1408. RXN-14277No2
   3.80672e-05 prot_KAI7840880.1 [0] + pmet_RXN-14277 [0] -> acetyl-CoA [cytoplasm] + hexanoyl-CoA [cytoplasm]

1409. RXN-14277No3
   4.27736e-05 prot_KAI7842236.1 [0] + pmet_RXN-14277 [0] -> acetyl-CoA [cytoplasm] + hexanoyl-CoA [cytoplasm]

1410. RXN-14277No4
   5.60533e-05 prot_KAI7843662.1 [0] + pmet_RXN-14277 [0] -> acetyl-CoA [cytoplasm] + hexanoyl-CoA [cytoplasm]

1411. RXN-14277No5
   3.47322e-05 prot_KAI7843663.1 [0] + pmet_RXN-14277 [0] -> acetyl-CoA [cytoplasm] + hexanoyl-CoA [cytoplasm]

1412. RXN-12570_bNo1
   4.28791e-05 prot_KAI7835999.1 [0] + pmet_RXN-12570 [boundary] ->

1413. RXN-12570_bNo2
   4.99235e-06 prot_KAI7838795.1 [0] + pmet_RXN-12570 [boundary] ->

1414. RXN-12567No1
   4.55095e-05 prot_KAI7835999.1 [0] + pmet_RXN-12567 [0] -> (S)-3-hydroxyhexanoyl-CoA [cytoplasm]

1415. RXN-12567No2
   2.86194e-05 prot_KAI7838571.1 [0] + pmet_RXN-12567 [0] -> (S)-3-hydroxyhexanoyl-CoA [cytoplasm]

1416. RXN-12567No3
   4.95277e-06 prot_KAI7838795.1 [0] + pmet_RXN-12567 [0] -> (S)-3-hydroxyhexanoyl-CoA [cytoplasm]

1417. RXN-10911No1
   9.44297e-06 prot_KAI7836929.1 [0] + pmet_RXN-10911 [0] -> 3,4-dihydroxyphenylglycol [cytoplasm] + NAD+ [cytoplasm]

1418. RXN-10911No2
   5.54481e-06 prot_KAI7843832.1 [0] + pmet_RXN-10911 [0] -> 3,4-dihydroxyphenylglycol [cytoplasm] + NAD+ [cytoplasm]

1419. RXN-10911No3
   8.63108e-06 prot_KAI7843314.1 [0] + pmet_RXN-10911 [0] -> 3,4-dihydroxyphenylglycol [cytoplasm] + NAD+ [cytoplasm]

1420. RXN-10913No1
   2.06386e-05 prot_KAI7842911.1 [0] + pmet_RXN-10913 [0] -> hydrogen peroxide [mitochondrion] + methylamine [mitochondrion] + 3-methoxy-4-hydroxyphenylglycolaldehyde [mitochondrion]

1421. RXN-10913No2
   1.4545e-05 prot_KAI7837241.1 [0] + pmet_RXN-10913 [0] -> hydrogen peroxide [mitochondrion] + methylamine [mitochondrion] + 3-methoxy-4-hydroxyphenylglycolaldehyde [mitochondrion]

1422. RXN-10913No3
   2.75099e-05 prot_KAI7838052.1 [0] + pmet_RXN-10913 [0] -> hydrogen peroxide [mitochondrion] + methylamine [mitochondrion] + 3-methoxy-4-hydroxyphenylglycolaldehyde [mitochondrion]

1423. RXN-10913No4
   1.25573e-05 prot_KAI7838053.1 [0] + pmet_RXN-10913 [0] -> hydrogen peroxide [mitochondrion] + methylamine [mitochondrion] + 3-methoxy-4-hydroxyphenylglycolaldehyde [mitochondrion]

1424. RXN-10913No5
   1.5626e-05 prot_KAI7839402.1 [0] + pmet_RXN-10913 [0] -> hydrogen peroxide [mitochondrion] + methylamine [mitochondrion] + 3-methoxy-4-hydroxyphenylglycolaldehyde [mitochondrion]

1425. RXN-10913No6
   5.8507e-06 prot_KAI7845494.1 [0] + pmet_RXN-10913 [0] -> hydrogen peroxide [mitochondrion] + methylamine [mitochondrion] + 3-methoxy-4-hydroxyphenylglycolaldehyde [mitochondrion]

1426. RXN-10913No7
   2.25682e-06 prot_KAI7846465.1 [0] + pmet_RXN-10913 [0] -> hydrogen peroxide [mitochondrion] + methylamine [mitochondrion] + 3-methoxy-4-hydroxyphenylglycolaldehyde [mitochondrion]

1427. RXN-10913No8
   1.73742e-05 prot_KAI7841213.1 [0] + pmet_RXN-10913 [0] -> hydrogen peroxide [mitochondrion] + methylamine [mitochondrion] + 3-methoxy-4-hydroxyphenylglycolaldehyde [mitochondrion]

1428. RXN-10913No9
   9.70492e-06 prot_KAI7842303.1 [0] + pmet_RXN-10913 [0] -> hydrogen peroxide [mitochondrion] + methylamine [mitochondrion] + 3-methoxy-4-hydroxyphenylglycolaldehyde [mitochondrion]

1429. RXN-12720No1
   3.61654e-05 prot_KAI7837374.1 [0] + pmet_RXN-12720 [0] -> adenosine 5'-phosphoselenate [mitochondrion] + diphosphate [mitochondrion]

1430. RXN-12720No2
   2.87924e-05 prot_KAI7842613.1 [0] + pmet_RXN-12720 [0] -> adenosine 5'-phosphoselenate [mitochondrion] + diphosphate [mitochondrion]

1431. RXN-10642No1
   6.33118e-05 prot_KAI7842067.1 [0] + pmet_RXN-10642 [0] -> coproporphyrinogen I [thylakoidPlastid] + 4 CO2 [thylakoidPlastid]

1432. RXN-10642No2
   3.38835e-05 prot_KAI7840333.1 [0] + pmet_RXN-10642 [0] -> coproporphyrinogen I [thylakoidPlastid] + 4 CO2 [thylakoidPlastid]

1433. RXN-10642No3
   7.5089e-05 prot_KAI7842066.1 [0] + pmet_RXN-10642 [0] -> coproporphyrinogen I [thylakoidPlastid] + 4 CO2 [thylakoidPlastid]

1434. RXN-14106No1
   0.000122036 prot_KAI7837624.1 [0] + pmet_RXN-14106 [0] -> (R)-3-hydroxy-3-methyl-2-oxopentanoate [cytoplasm]

1435. RXN-14106No2
   3.18363e-05 prot_KAI7837625.1 [0] + pmet_RXN-14106 [0] -> (R)-3-hydroxy-3-methyl-2-oxopentanoate [cytoplasm]

1436. RXN-14106No3
   9.592e-05 prot_KAI7837626.1 [0] + pmet_RXN-14106 [0] -> (R)-3-hydroxy-3-methyl-2-oxopentanoate [cytoplasm]

1437. RXN-14106_bNo1
   0.000150309 prot_KAI7837624.1 [0] + pmet_RXN-14106 [boundary] ->

1438. RXN-14106_bNo2
   4.0397e-05 prot_KAI7837625.1 [0] + pmet_RXN-14106 [boundary] ->

1439. RXN-14106_bNo3
   0.000114678 prot_KAI7837626.1 [0] + pmet_RXN-14106 [boundary] ->

1440. 2-ACETOLACTATE-MUTASE-RXNNo1
   0.000129522 prot_KAI7837624.1 [0] + pmet_2-ACETOLACTATE-MUTASE-RXN [0] -> 3-hydroxy-3-methyl-2-oxobutanoate [cytoplasm]

1441. 2-ACETOLACTATE-MUTASE-RXNNo2
   3.58621e-05 prot_KAI7837625.1 [0] + pmet_2-ACETOLACTATE-MUTASE-RXN [0] -> 3-hydroxy-3-methyl-2-oxobutanoate [cytoplasm]

1442. 2-ACETOLACTATE-MUTASE-RXNNo3
   0.000101804 prot_KAI7837626.1 [0] + pmet_2-ACETOLACTATE-MUTASE-RXN [0] -> 3-hydroxy-3-methyl-2-oxobutanoate [cytoplasm]

1443. 2-ACETOLACTATE-MUTASE-RXN_bNo1
   0.000141621 prot_KAI7837624.1 [0] + pmet_2-ACETOLACTATE-MUTASE-RXN [boundary] ->

1444. 2-ACETOLACTATE-MUTASE-RXN_bNo2
   2.99961e-05 prot_KAI7837625.1 [0] + pmet_2-ACETOLACTATE-MUTASE-RXN [boundary] ->

1445. 2-ACETOLACTATE-MUTASE-RXN_bNo3
   0.00010488 prot_KAI7837626.1 [0] + pmet_2-ACETOLACTATE-MUTASE-RXN [boundary] ->

1446. ALDXANAU-RXN_bNo1
   1.32409e-05 prot_KAI7845087.1 [0] + pmet_ALDXANAU-RXN [boundary] ->

1447. ALDXANAU-RXN_bNo2
   7.85458e-06 prot_KAI7843680.1 [0] + pmet_ALDXANAU-RXN [boundary] ->

1448. ALDXANAU-RXN_bNo3
   4.04121e-05 prot_KAI7843054.1 [0] + pmet_ALDXANAU-RXN [boundary] ->

1449. ALDXANAU-RXN_bNo4
   1.80421e-05 prot_KAI7838277.1 [0] + pmet_ALDXANAU-RXN [boundary] ->

1450. R311-RXNNo1
   5.26379e-06 prot_KAI7841639.1 [0] + pmet_R311-RXN [0] -> acrylate [cytoplasm] + ammonium [cytoplasm]

1451. R311-RXNNo2
   4.80987e-06 prot_KAI7836709.1 [0] + pmet_R311-RXN [0] -> acrylate [cytoplasm] + ammonium [cytoplasm]

1452. R311-RXNNo3
   6.59641e-06 prot_KAI7839845.1 [0] + pmet_R311-RXN [0] -> acrylate [cytoplasm] + ammonium [cytoplasm]

1453. RXN-1241No1
   1.18499e-05 prot_KAI7845087.1 [0] + pmet_RXN-1241 [0] -> 2 H+ [mitochondrion] + NADH-P-OR-NOP [mitochondrion] + ferulate [mitochondrion]

1454. RXN-1241No2
   3.92268e-05 prot_KAI7843054.1 [0] + pmet_RXN-1241 [0] -> 2 H+ [mitochondrion] + NADH-P-OR-NOP [mitochondrion] + ferulate [mitochondrion]

1455. RXN-1241No3
   1.93043e-05 prot_KAI7838277.1 [0] + pmet_RXN-1241 [0] -> 2 H+ [mitochondrion] + NADH-P-OR-NOP [mitochondrion] + ferulate [mitochondrion]

1456. 2.1.1.145-RXNNo1
   0.000581826 prot_KAI7839077.1 [0] + pmet_2.1.1.145-RXN [0] -> S-adenosyl-L-homocysteine [cytoplasm] + (E)-2-(methoxycarbonylmethyl)butenedioate [cytoplasm]

1457. 2.1.1.145-RXNNo2
   0.00103926 prot_KAI7845082.1 [0] + pmet_2.1.1.145-RXN [0] -> S-adenosyl-L-homocysteine [cytoplasm] + (E)-2-(methoxycarbonylmethyl)butenedioate [cytoplasm]

1458. RXN-1122No1
   0.000377161 prot_KAI7840018.1 [0] + pmet_RXN-1122 [0] -> 5-hydroxy-feruloyl-CoA [cytoplasm] + AMP [cytoplasm] + diphosphate [cytoplasm]

1459. RXN-1122No2
   6.48595e-05 prot_KAI7846029.1 [0] + pmet_RXN-1122 [0] -> 5-hydroxy-feruloyl-CoA [cytoplasm] + AMP [cytoplasm] + diphosphate [cytoplasm]

1460. RXN-1122No3
   0.000239018 prot_KAI7843215.1 [0] + pmet_RXN-1122 [0] -> 5-hydroxy-feruloyl-CoA [cytoplasm] + AMP [cytoplasm] + diphosphate [cytoplasm]

1461. RXN-1122No4
   0.000692273 prot_KAI7843602.1 [0] + pmet_RXN-1122 [0] -> 5-hydroxy-feruloyl-CoA [cytoplasm] + AMP [cytoplasm] + diphosphate [cytoplasm]

1462. RXN-11784No1
   0.000101939 prot_KAI7844054.1 [0] + pmet_RXN-11784 [0] -> ammonium [cytoplasm] + 5-aminopentanal [cytoplasm] + hydrogen peroxide [cytoplasm]

1463. RXN-11784No2
   2.6703e-05 prot_KAI7844182.1 [0] + pmet_RXN-11784 [0] -> ammonium [cytoplasm] + 5-aminopentanal [cytoplasm] + hydrogen peroxide [cytoplasm]

1464. R230-RXN_bNo1
   4.95638e-07 prot_KAI7845195.1 [0] + pmet_R230-RXN [boundary] ->

1465. R230-RXN_bNo2
   4.42251e-07 prot_KAI7836254.1 [0] + pmet_R230-RXN [boundary] ->

1466. R230-RXN_bNo3
   2.68687e-06 prot_KAI7845353.1 [0] + pmet_R230-RXN [boundary] ->

1467. R230-RXN_bNo4
   6.91187e-07 prot_KAI7836927.1 [0] + pmet_R230-RXN [boundary] ->

1468. TRANSENOYLCOARED-RXNNo1
   1.58031e-05 prot_KAI7836141.1 [0] + pmet_TRANSENOYLCOARED-RXN [0] -> NADP+ [cytoplasm] + Saturated-Fatty-Acyl-CoA [cytoplasm]

1469. TRANSENOYLCOARED-RXNNo2
   9.70492e-06 prot_KAI7836759.1 [0] + pmet_TRANSENOYLCOARED-RXN [0] -> NADP+ [cytoplasm] + Saturated-Fatty-Acyl-CoA [cytoplasm]

1470. TRANSENOYLCOARED-RXNNo3
   8.27942e-06 prot_KAI7836957.1 [0] + pmet_TRANSENOYLCOARED-RXN [0] -> NADP+ [cytoplasm] + Saturated-Fatty-Acyl-CoA [cytoplasm]

1471. TRANSENOYLCOARED-RXNNo4
   3.40563e-05 prot_KAI7843303.1 [0] + pmet_TRANSENOYLCOARED-RXN [0] -> NADP+ [cytoplasm] + Saturated-Fatty-Acyl-CoA [cytoplasm]

1472. 1.14.13.98-RXNNo1
   5.13577e-05 prot_KAI7836150.1 [0] + pmet_1.14.13.98-RXN [0] -> (24S)-24-hydroxycholesterol [mitochondrion] + Ox-NADPH-Hemoprotein-Reductases [mitochondrion] + H2O [mitochondrion]

1473. 1.14.13.98-RXNNo2
   8.81802e-05 prot_KAI7840956.1 [0] + pmet_1.14.13.98-RXN [0] -> (24S)-24-hydroxycholesterol [mitochondrion] + Ox-NADPH-Hemoprotein-Reductases [mitochondrion] + H2O [mitochondrion]

1474. 2.3.1.165-RXNNo1
   0.000109129 prot_KAI7841989.1 [0] + pmet_2.3.1.165-RXN [0] -> 3 CO2 [cytoplasm] + 4 CoA [cytoplasm] + 6-methylsalicylate [cytoplasm] + NADP+ [cytoplasm] + H2O [cytoplasm]

1475. 2.3.1.165-RXNNo2
   8.30909e-05 prot_KAI7839836.1 [0] + pmet_2.3.1.165-RXN [0] -> 3 CO2 [cytoplasm] + 4 CoA [cytoplasm] + 6-methylsalicylate [cytoplasm] + NADP+ [cytoplasm] + H2O [cytoplasm]

1476. 2.3.1.165-RXNNo3
   0.000139313 prot_KAI7844434.1 [0] + pmet_2.3.1.165-RXN [0] -> 3 CO2 [cytoplasm] + 4 CoA [cytoplasm] + 6-methylsalicylate [cytoplasm] + NADP+ [cytoplasm] + H2O [cytoplasm]

1477. 2.3.1.165-RXNNo4
   0.000190755 prot_KAI7841988.1 [0] + pmet_2.3.1.165-RXN [0] -> 3 CO2 [cytoplasm] + 4 CoA [cytoplasm] + 6-methylsalicylate [cytoplasm] + NADP+ [cytoplasm] + H2O [cytoplasm]

1478. 2.5.1.65-RXNNo1
   1.19534e-05 prot_KAI7845595.1 [0] + pmet_2.5.1.65-RXN [0] -> phosphate [chloroplast] + L-cysteine [chloroplast]

1479. 2.5.1.65-RXNNo2
   1.476e-05 prot_KAI7843704.1 [0] + pmet_2.5.1.65-RXN [0] -> phosphate [chloroplast] + L-cysteine [chloroplast]

1480. 2.5.1.65-RXNNo3
   2.44834e-05 prot_KAI7844831.1 [0] + pmet_2.5.1.65-RXN [0] -> phosphate [chloroplast] + L-cysteine [chloroplast]

1481. 2.5.1.65-RXNNo4
   3.1925e-05 prot_KAI7835790.1 [0] + pmet_2.5.1.65-RXN [0] -> phosphate [chloroplast] + L-cysteine [chloroplast]

1482. 2.5.1.65-RXNNo5
   2.51596e-05 prot_KAI7838295.1 [0] + pmet_2.5.1.65-RXN [0] -> phosphate [chloroplast] + L-cysteine [chloroplast]

1483. 2.5.1.65-RXNNo6
   1.66265e-05 prot_KAI7840072.1 [0] + pmet_2.5.1.65-RXN [0] -> phosphate [chloroplast] + L-cysteine [chloroplast]

1484. RXN-1102No1
   6.98376e-06 prot_KAI7844740.1 [0] + pmet_RXN-1102 [0] -> 4-coumaryl alcohol [cytoplasm] + NADP+ [cytoplasm]

1485. RXN-1102No2
   1.05817e-05 prot_KAI7835473.1 [0] + pmet_RXN-1102 [0] -> 4-coumaryl alcohol [cytoplasm] + NADP+ [cytoplasm]

1486. RXN-9545No1
   3.28897e-05 prot_KAI7842983.1 [0] + pmet_RXN-9545 [0] -> (2E)-octadec-2-enoyl-CoA [endoplasmicReticulum] + H2O [endoplasmicReticulum]

1487. RXN-9545No2
   4.70111e-05 prot_KAI7840075.1 [0] + pmet_RXN-9545 [0] -> (2E)-octadec-2-enoyl-CoA [endoplasmicReticulum] + H2O [endoplasmicReticulum]

1488. RXN-8028No1
   0.000437979 prot_KAI7843885.1 [0] + pmet_RXN-8028 [0] -> epsilon-carotene [chloroplast]

1489. RXN-8028No2
   0.000201983 prot_KAI7843886.1 [0] + pmet_RXN-8028 [0] -> epsilon-carotene [chloroplast]

1490. RXN-11619No1
   1.33484e-05 prot_KAI7845087.1 [0] + pmet_RXN-11619 [0] -> (2E,6E)-farnesoate [cytoplasm] + NADH [cytoplasm] + 2 H+ [cytoplasm]

1491. RXN-11619No2
   9.37405e-06 prot_KAI7843680.1 [0] + pmet_RXN-11619 [0] -> (2E,6E)-farnesoate [cytoplasm] + NADH [cytoplasm] + 2 H+ [cytoplasm]

1492. RXN-11619No3
   4.6939e-05 prot_KAI7843054.1 [0] + pmet_RXN-11619 [0] -> (2E,6E)-farnesoate [cytoplasm] + NADH [cytoplasm] + 2 H+ [cytoplasm]

1493. RXN-11619No4
   2.17455e-05 prot_KAI7838277.1 [0] + pmet_RXN-11619 [0] -> (2E,6E)-farnesoate [cytoplasm] + NADH [cytoplasm] + 2 H+ [cytoplasm]

1494. RXN-9368No1
   6.92292e-06 prot_KAI7844740.1 [0] + pmet_RXN-9368 [0] -> (6E)-8-oxogeraniol [cytoplasm] + NADPH [cytoplasm] + H+ [cytoplasm]

1495. RXN-9368No2
   1.25026e-05 prot_KAI7835473.1 [0] + pmet_RXN-9368 [0] -> (6E)-8-oxogeraniol [cytoplasm] + NADPH [cytoplasm] + H+ [cytoplasm]

1496. THMPT-SER-RXN_bNo1
   4.04994e-05 prot_KAI7836287.1 [0] + pmet_THMPT-SER-RXN [boundary] ->

1497. THMPT-SER-RXN_bNo2
   6.97966e-05 prot_KAI7844416.1 [0] + pmet_THMPT-SER-RXN [boundary] ->

1498. THMPT-SER-RXN_bNo3
   6.57624e-05 prot_KAI7846072.1 [0] + pmet_THMPT-SER-RXN [boundary] ->

1499. RXN-12730No1
   9.99816e-06 prot_KAI7838967.1 [0] + pmet_RXN-12730 [0] -> tetrahydropteroyl tri-L-glutamate [cytoplasm] + L-selenomethionine [cytoplasm]

1500. RXN-12730No2
   0.000194759 prot_KAI7835802.1 [0] + pmet_RXN-12730 [0] -> tetrahydropteroyl tri-L-glutamate [cytoplasm] + L-selenomethionine [cytoplasm]

1501. RXN-12730No3
   0.000159319 prot_KAI7835803.1 [0] + pmet_RXN-12730 [0] -> tetrahydropteroyl tri-L-glutamate [cytoplasm] + L-selenomethionine [cytoplasm]

1502. RXN-12730No4
   3.39039e-05 prot_KAI7837900.1 [0] + pmet_RXN-12730 [0] -> tetrahydropteroyl tri-L-glutamate [cytoplasm] + L-selenomethionine [cytoplasm]

1503. RXN-13398No1
   0.000154246 prot_KAI7843030.1 [0] + pmet_RXN-13398 [0] -> 2 NADP+ [cytoplasm] + 3 H2O [cytoplasm] + chlorophyllide b [cytoplasm]

1504. RXN-13398No2
   0.000147639 prot_KAI7841778.1 [0] + pmet_RXN-13398 [0] -> 2 NADP+ [cytoplasm] + 3 H2O [cytoplasm] + chlorophyllide b [cytoplasm]

1505. RXN-3341No1
   1.89348e-05 prot_KAI7837113.1 [0] + pmet_RXN-3341 [0] -> CO2 [cytoplasm] + NADH [cytoplasm] + D-ribulose 5-phosphate [cytoplasm]

1506. RXN-3341No2
   1.7677e-05 prot_KAI7844225.1 [0] + pmet_RXN-3341 [0] -> CO2 [cytoplasm] + NADH [cytoplasm] + D-ribulose 5-phosphate [cytoplasm]

1507. RXN-3341No3
   2.52846e-05 prot_KAI7844226.1 [0] + pmet_RXN-3341 [0] -> CO2 [cytoplasm] + NADH [cytoplasm] + D-ribulose 5-phosphate [cytoplasm]

1508. RXN-14917No1
   0.00153048 prot_KAI7840344.1 [0] + pmet_RXN-14917 [0] -> 2,3-dimethyl-6-geranylgeranyl-1,4-benzoquinol [chloroplast] + S-adenosyl-L-homocysteine [chloroplast] + H+ [chloroplast]

1509. RXN-14917No2
   0.000325499 prot_KAI7837904.1 [0] + pmet_RXN-14917 [0] -> 2,3-dimethyl-6-geranylgeranyl-1,4-benzoquinol [chloroplast] + S-adenosyl-L-homocysteine [chloroplast] + H+ [chloroplast]

1510. RXN-20408No1
   9.99816e-06 prot_KAI7841522.1 [0] + pmet_RXN-20408 [0] -> L-glutamate [mitochondrion] + 2-oxobutanoate [mitochondrion]

1511. RXN-20408No2
   4.37959e-06 prot_KAI7837354.1 [0] + pmet_RXN-20408 [0] -> L-glutamate [mitochondrion] + 2-oxobutanoate [mitochondrion]

1512. RXN-20408_bNo1
   9.70492e-06 prot_KAI7841522.1 [0] + pmet_RXN-20408 [boundary] ->

1513. RXN-20408_bNo2
   4.80654e-06 prot_KAI7837354.1 [0] + pmet_RXN-20408 [boundary] ->

1514. glutathione:NAD+ oxidoreductase
   1.47718e-05 prot_KAI7845496.1 [0] + pmet_R00094 [boundary] ->

1515. glutathione:NAD+ oxidoreductase
   1.79786e-05 prot_KAI7842087.1 [0] + pmet_R00094 [boundary] ->

1516. dRXN_R02073_CHLOROPLAST_bNo1
   5.51253e-06 prot_KAI7839309.1 [0] + pmet_dRXN_R02073_CHLOROPLAST [boundary] ->

1517. dRXN_R02073_CHLOROPLAST_bNo2
   1.00249e-05 prot_KAI7839314.1 [0] + pmet_dRXN_R02073_CHLOROPLAST [boundary] ->

1518. O-Succinyl-L-homoserine succinate-lyase (adding cysteine)
   2.37054e-05 prot_KAI7839042.1 [0] + pmet_R02508 [boundary] ->

1519. O-Succinyl-L-homoserine succinate-lyase (adding cysteine)
   1.80423e-05 prot_KAI7840160.1 [0] + pmet_R02508 [boundary] ->

1520. O-Succinyl-L-homoserine succinate-lyase (adding cysteine)
   1.35482e-05 prot_KAI7841107.1 [0] + pmet_R02508 [boundary] ->

1521. cysteine synthase (Thiosulfate)
   1.47228e-05 prot_KAI7845595.1 [0] + pmet_R04859 [boundary] ->

1522. cysteine synthase (Thiosulfate)
   1.31031e-05 prot_KAI7843704.1 [0] + pmet_R04859 [boundary] ->

1523. cysteine synthase (Thiosulfate)
   2.23916e-05 prot_KAI7844831.1 [0] + pmet_R04859 [boundary] ->

1524. cysteine synthase (Thiosulfate)
   3.00797e-05 prot_KAI7835790.1 [0] + pmet_R04859 [boundary] ->

1525. cysteine synthase (Thiosulfate)
   1.98278e-05 prot_KAI7838295.1 [0] + pmet_R04859 [boundary] ->

1526. cysteine synthase (Thiosulfate)
   1.3499e-05 prot_KAI7840072.1 [0] + pmet_R04859 [boundary] ->

1527. Selenocystathionine Lysteine-lyase (deaminating)
   1.7602e-05 prot_KAI7839042.1 [0] + pmet_R04930 [boundary] ->

1528. Selenocystathionine Lysteine-lyase (deaminating)
   1.38018e-05 prot_KAI7840160.1 [0] + pmet_R04930 [boundary] ->

1529. Selenocystathionine Lysteine-lyase (deaminating)
   1.12625e-05 prot_KAI7841107.1 [0] + pmet_R04930 [boundary] ->

1530. methylamine:oxygen oxidoreductase (deaminating) (copper-containing)
   6.71957e-05 prot_KAI7844054.1 [0] + pmet_R06154 [boundary] ->

1531. methylamine:oxygen oxidoreductase (deaminating) (copper-containing)
   2.23352e-05 prot_KAI7844182.1 [0] + pmet_R06154 [boundary] ->

1532. R10907No1
   1.03936e-06 prot_KAI7838852.1 [0] + pmet_R10907 [0] -> 6-phospho D-glucono-1,5-lactone [cytoplasm] + NADH [cytoplasm] + H+ [cytoplasm]

1533. R10907No2
   4.64139e-06 prot_KAI7846059.1 [0] + pmet_R10907 [0] -> 6-phospho D-glucono-1,5-lactone [cytoplasm] + NADH [cytoplasm] + H+ [cytoplasm]

1534. R10907_bNo1
   2.32184e-06 prot_KAI7838852.1 [0] + pmet_R10907 [boundary] ->

1535. R10907_bNo2
   6.45102e-06 prot_KAI7846059.1 [0] + pmet_R10907 [boundary] ->

1536. dRXN_R10949_ENDOPLASMIC_RETICULUM_bNo1
   6.84559e-06 prot_KAI7835730.1 [0] + pmet_dRXN_R10949_ENDOPLASMIC_RETICULUM [boundary] ->

1537. dRXN_R10949_ENDOPLASMIC_RETICULUM_bNo2
   8.11747e-06 prot_KAI7841584.1 [0] + pmet_dRXN_R10949_ENDOPLASMIC_RETICULUM [boundary] ->

1538. R11043No1
   6.33118e-05 prot_KAI7844594.1 [0] + pmet_R11043 [0] -> 2 H2O [thylakoidPlastid] + 2 Ferricytochrome b5 [thylakoidPlastid] + linoleoyl-CoA [thylakoidPlastid]

1539. R11043No2
   0.000214561 prot_KAI7841385.1 [0] + pmet_R11043 [0] -> 2 H2O [thylakoidPlastid] + 2 Ferricytochrome b5 [thylakoidPlastid] + linoleoyl-CoA [thylakoidPlastid]

1540. R12958No1
   6.01521e-05 prot_KAI7843779.1 [0] + pmet_R12958 [0] -> phosphoric acid [cytoplasm] + 2'-deoxyinosine [cytoplasm]

1541. R12958No2
   2.30101e-05 prot_KAI7841551.1 [0] + pmet_R12958 [0] -> phosphoric acid [cytoplasm] + 2'-deoxyinosine [cytoplasm]

1542. R12958No3
   4.76284e-06 prot_KAI7841826.1 [0] + pmet_R12958 [0] -> phosphoric acid [cytoplasm] + 2'-deoxyinosine [cytoplasm]

1543. R12958No4
   4.17337e-05 prot_KAI7840876.1 [0] + pmet_R12958 [0] -> phosphoric acid [cytoplasm] + 2'-deoxyinosine [cytoplasm]

1544. R12958No5
   4.22817e-06 prot_KAI7843965.1 [0] + pmet_R12958 [0] -> phosphoric acid [cytoplasm] + 2'-deoxyinosine [cytoplasm]

1545. R12959_bNo1
   2.44216e-05 prot_KAI7838917.1 [0] + pmet_R12959 [boundary] ->

1546. R12959_bNo2
   4.17337e-05 prot_KAI7844346.1 [0] + pmet_R12959 [boundary] ->

1547. R13051_bNo1
   2.30101e-05 prot_KAI7836814.1 [0] + pmet_R13051 [boundary] ->

1548. R13051_bNo2
   2.33615e-05 prot_KAI7839664.1 [0] + pmet_R13051 [boundary] ->

1549. R13051_bNo3
   5.37479e-06 prot_KAI7837513.1 [0] + pmet_R13051 [boundary] ->

1550. R13051_bNo4
   1.47776e-05 prot_KAI7841512.1 [0] + pmet_R13051 [boundary] ->

1551. R13051_bNo5
   1.48037e-05 prot_KAI7841916.1 [0] + pmet_R13051 [boundary] ->

1552. R13051_bNo6
   1.05435e-05 prot_KAI7836464.1 [0] + pmet_R13051 [boundary] ->

1553. R13052No1
   7.87939e-06 prot_KAI7836814.1 [0] + pmet_R13052 [0] -> genistein [cytoplasm] + beta-D-glucopyranose [cytoplasm]

1554. R13052No2
   6.49494e-06 prot_KAI7839664.1 [0] + pmet_R13052 [0] -> genistein [cytoplasm] + beta-D-glucopyranose [cytoplasm]

1555. R13052No3
   1.32064e-06 prot_KAI7837513.1 [0] + pmet_R13052 [0] -> genistein [cytoplasm] + beta-D-glucopyranose [cytoplasm]

1556. R13052No4
   6.02748e-06 prot_KAI7841512.1 [0] + pmet_R13052 [0] -> genistein [cytoplasm] + beta-D-glucopyranose [cytoplasm]

1557. R13052No5
   5.04156e-06 prot_KAI7841916.1 [0] + pmet_R13052 [0] -> genistein [cytoplasm] + beta-D-glucopyranose [cytoplasm]

1558. R13052No6
   4.15574e-06 prot_KAI7836464.1 [0] + pmet_R13052 [0] -> genistein [cytoplasm] + beta-D-glucopyranose [cytoplasm]

1559. R13065_bNo1
   2.6703e-05 prot_KAI7836814.1 [0] + pmet_R13065 [boundary] ->

1560. R13065_bNo2
   2.63156e-05 prot_KAI7839664.1 [0] + pmet_R13065 [boundary] ->

1561. R13065_bNo3
   4.36377e-06 prot_KAI7837513.1 [0] + pmet_R13065 [boundary] ->

1562. R13065_bNo4
   1.56841e-05 prot_KAI7841512.1 [0] + pmet_R13065 [boundary] ->

1563. R13065_bNo5
   1.57119e-05 prot_KAI7841916.1 [0] + pmet_R13065 [boundary] ->

1564. R13065_bNo6
   1.08621e-05 prot_KAI7836464.1 [0] + pmet_R13065 [boundary] ->

1565. R13081_bNo1
   2.75099e-05 prot_KAI7836814.1 [0] + pmet_R13081 [boundary] ->

1566. R13081_bNo2
   2.96434e-05 prot_KAI7839664.1 [0] + pmet_R13081 [boundary] ->

1567. R13081_bNo3
   5.37479e-06 prot_KAI7837513.1 [0] + pmet_R13081 [boundary] ->

1568. R13081_bNo4
   1.76675e-05 prot_KAI7841512.1 [0] + pmet_R13081 [boundary] ->

1569. R13081_bNo5
   1.87845e-05 prot_KAI7841916.1 [0] + pmet_R13081 [boundary] ->

1570. R13081_bNo6
   1.41993e-05 prot_KAI7836464.1 [0] + pmet_R13081 [boundary] ->

1571. RXN-5961No1
   2.03786e-05 prot_KAI7837558.1 [0] + pmet_RXN-5961 [0] -> zeinoxanthin [endoplasmicReticulum] + H2O [endoplasmicReticulum] + NADP+ [endoplasmicReticulum]

1572. RXN-5961No2
   1.4943e-05 prot_KAI7837698.1 [0] + pmet_RXN-5961 [0] -> zeinoxanthin [endoplasmicReticulum] + H2O [endoplasmicReticulum] + NADP+ [endoplasmicReticulum]

1573. RXN-5961No3
   5.44269e-05 prot_KAI7840431.1 [0] + pmet_RXN-5961 [0] -> zeinoxanthin [endoplasmicReticulum] + H2O [endoplasmicReticulum] + NADP+ [endoplasmicReticulum]

1574. RXN-5961No4
   3.79309e-05 prot_KAI7840432.1 [0] + pmet_RXN-5961 [0] -> zeinoxanthin [endoplasmicReticulum] + H2O [endoplasmicReticulum] + NADP+ [endoplasmicReticulum]

1575. RXN-5961No5
   3.90111e-05 prot_KAI7840433.1 [0] + pmet_RXN-5961 [0] -> zeinoxanthin [endoplasmicReticulum] + H2O [endoplasmicReticulum] + NADP+ [endoplasmicReticulum]

1576. GPAT_h2No1
   1.19534e-05 prot_KAI7837690.1 [0] + pmet_GPAT [chloroplast] -> [GP1005] LPA(18:1(9Z)/0:0), prokaryotic [chloroplast] + Acyl-carrier protein [chloroplast]

1577. tRXN_LPAp-C18_1_ch_cy
   [GP1005] LPA(18:1(9Z)/0:0), prokaryotic [chloroplast] -> [GP1005] LPA(18:1(9Z)/0:0), prokaryotic [cytoplasm]

1578. GPAT_h2No2
   9.67638e-05 prot_KAI7843474.1 [0] + pmet_GPAT [chloroplast] -> [GP1005] LPA(18:1(9Z)/0:0), prokaryotic [chloroplast] + Acyl-carrier protein [chloroplast]

1579. PAP_h2No1
   2.74697e-05 prot_KAI7842352.1 [0] + pmet_PAP [chloroplast] -> [GL0201] DG(18:1(9Z)/16:0), prokaryotic [chloroplast] + phosphate [chloroplast]

1580. tRXN_DGp-34_1_ch_cy
   [GL0201] DG(18:1(9Z)/16:0), prokaryotic [chloroplast] -> [GL0201] DG(18:1(9Z)/16:0), prokaryotic [cytoplasm]

1581. PAP_h2No2
   3.97782e-06 prot_KAI7843901.1 [0] + pmet_PAP [chloroplast] -> [GL0201] DG(18:1(9Z)/16:0), prokaryotic [chloroplast] + phosphate [chloroplast]

1582. RXN-1728_FAD5_h3No1
   6.50524e-05 prot_KAI7836294.1 [0] + pmet_RXN-1728_FAD5 [chloroplast] -> [GL0501] MGDG(18:1(9Z)/16:1(7Z)), prokaryotic [chloroplast] + 2 H2O [chloroplast] + 2 Oxidized-ferredoxins [chloroplast]

1583. tRXN_CPD-2188_ch_cy
   [GL0501] MGDG(18:1(9Z)/16:1(7Z)), prokaryotic [chloroplast] -> [GL0501] MGDG(18:1(9Z)/16:1(7Z)), prokaryotic [cytoplasm] Closed in the default model.

1584. RXN-1728_FAD5_h3No2
   5.33873e-05 prot_KAI7845853.1 [0] + pmet_RXN-1728_FAD5 [chloroplast] -> [GL0501] MGDG(18:1(9Z)/16:1(7Z)), prokaryotic [chloroplast] + 2 H2O [chloroplast] + 2 Oxidized-ferredoxins [chloroplast]

1585. StS_h1No1
   3.25208e-05 prot_KAI7838523.1 [0] + pmet_StS [chloroplast] ->

1586. StS_h1No2
   1.86818e-05 prot_KAI7837587.1 [0] + pmet_StS [chloroplast] ->

1587. StS_h2No1
   3.25208e-05 prot_KAI7838523.1 [0] + pmet_StS [chloroplast] ->

1588. StS_h2No2
   1.86818e-05 prot_KAI7837587.1 [0] + pmet_StS [chloroplast] ->

1589. dRXN_METHENYLTHFCYCLOHYDRO-RXN_MITOCHONDRION_bNo1
   2.13682e-05 prot_KAI7845704.1 [0] + pmet_dRXN_METHENYLTHFCYCLOHYDRO-RXN_MITOCHONDRION [boundary] ->

1590. dRXN_METHENYLTHFCYCLOHYDRO-RXN_MITOCHONDRION_bNo2
   1.23724e-05 prot_KAI7845206.1 [0] + pmet_dRXN_METHENYLTHFCYCLOHYDRO-RXN_MITOCHONDRION [boundary] ->

1591. dRXN_METHENYLTHFCYCLOHYDRO-RXN_MITOCHONDRION_bNo3
   2.79334e-05 prot_KAI7838192.1 [0] + pmet_dRXN_METHENYLTHFCYCLOHYDRO-RXN_MITOCHONDRION [boundary] ->

1592. dRXN_1.18.1.2-RXN_ENDOPLASMIC_RETICULUM_bNo1
   1.36944e-05 prot_KAI7840636.1 [0] + pmet_dRXN_1.18.1.2-RXN_ENDOPLASMIC_RETICULUM [boundary] ->

1593. dRXN_1.18.1.2-RXN_ENDOPLASMIC_RETICULUM_bNo2
   1.79019e-05 prot_KAI7845616.1 [0] + pmet_dRXN_1.18.1.2-RXN_ENDOPLASMIC_RETICULUM [boundary] ->

1594. dRXN_1.18.1.2-RXN_ENDOPLASMIC_RETICULUM_bNo3
   2.34022e-05 prot_KAI7840635.1 [0] + pmet_dRXN_1.18.1.2-RXN_ENDOPLASMIC_RETICULUM [boundary] ->

1595. dRXN_PYRIDOXINE-4-DEHYDROGENASE-RXN_LYSOSOME_VACUOLE_bNo1
   2.13393e-05 prot_KAI7838722.1 [0] + pmet_dRXN_PYRIDOXINE-4-DEHYDROGENASE-RXN_LYSOSOME_VACUOLE [boundary] ->

1596. dRXN_PYRIDOXINE-4-DEHYDROGENASE-RXN_LYSOSOME_VACUOLE_bNo2
   6.41996e-05 prot_KAI7845624.1 [0] + pmet_dRXN_PYRIDOXINE-4-DEHYDROGENASE-RXN_LYSOSOME_VACUOLE [boundary] ->

1597. dRXN_METHYLENETHFDEHYDROG-NADP-RXN_MITOCHONDRION_bNo1
   1.73003e-05 prot_KAI7845704.1 [0] + pmet_dRXN_METHYLENETHFDEHYDROG-NADP-RXN_MITOCHONDRION [boundary] ->

1598. dRXN_METHYLENETHFDEHYDROG-NADP-RXN_MITOCHONDRION_bNo2
   1.77504e-05 prot_KAI7845206.1 [0] + pmet_dRXN_METHYLENETHFDEHYDROG-NADP-RXN_MITOCHONDRION [boundary] ->

1599. dRXN_METHYLENETHFDEHYDROG-NADP-RXN_MITOCHONDRION_bNo3
   4.11333e-05 prot_KAI7838192.1 [0] + pmet_dRXN_METHYLENETHFDEHYDROG-NADP-RXN_MITOCHONDRION [boundary] ->

1600. dRXN_RXN0-3542_MITOCHONDRION_bNo1
   6.76336e-05 prot_KAI7844848.1 [0] + pmet_dRXN_RXN0-3542_MITOCHONDRION [boundary] ->

1601. dRXN_RXN0-3542_MITOCHONDRION_bNo2
   8.03364e-05 prot_KAI7841387.1 [0] + pmet_dRXN_RXN0-3542_MITOCHONDRION [boundary] ->

1602. dRXN_R01702_MITOCHONDRION_bNo1
   3.52331e-05 prot_KAI7840088.1 [0] + pmet_dRXN_R01702_MITOCHONDRION [boundary] ->

1603. dRXN_R01702_MITOCHONDRION_bNo2
   1.03767e-05 prot_KAI7840659.1 [0] + pmet_dRXN_R01702_MITOCHONDRION [boundary] ->

1604. dRXN_R02026_CYTOPLASM_bNo1
   2.0427e-05 prot_KAI7839042.1 [0] + pmet_dRXN_R02026_CYTOPLASM [boundary] ->

1605. dRXN_R02026_CYTOPLASM_bNo2
   1.42717e-05 prot_KAI7840160.1 [0] + pmet_dRXN_R02026_CYTOPLASM [boundary] ->

1606. dRXN_R02026_CYTOPLASM_bNo3
   1.23604e-05 prot_KAI7841107.1 [0] + pmet_dRXN_R02026_CYTOPLASM [boundary] ->

1607. dRXN_R04225_MITOCHONDRION_bNo1
   3.52331e-05 prot_KAI7840088.1 [0] + pmet_dRXN_R04225_MITOCHONDRION [boundary] ->

1608. dRXN_R04225_MITOCHONDRION_bNo2
   1.06902e-05 prot_KAI7840659.1 [0] + pmet_dRXN_R04225_MITOCHONDRION [boundary] ->

1609. dRXN_R04780_ENDOPLASMIC_RETICULUM_bNo1
   2.43894e-05 prot_KAI7842573.1 [0] + pmet_dRXN_R04780_ENDOPLASMIC_RETICULUM [boundary] ->

1610. dRXN_R04780_ENDOPLASMIC_RETICULUM_bNo2
   1.0957e-05 prot_KAI7839213.1 [0] + pmet_dRXN_R04780_ENDOPLASMIC_RETICULUM [boundary] ->

1611. dRXN_R04930_CYTOPLASM_bNo1
   1.7602e-05 prot_KAI7839042.1 [0] + pmet_dRXN_R04930_CYTOPLASM [boundary] ->

1612. dRXN_R04930_CYTOPLASM_bNo2
   1.38018e-05 prot_KAI7840160.1 [0] + pmet_dRXN_R04930_CYTOPLASM [boundary] ->

1613. dRXN_R04930_CYTOPLASM_bNo3
   1.12625e-05 prot_KAI7841107.1 [0] + pmet_dRXN_R04930_CYTOPLASM [boundary] ->

1614. dRXN_R04945_CYTOPLASM_bNo1
   3.49073e-05 prot_KAI7839042.1 [0] + pmet_dRXN_R04945_CYTOPLASM [boundary] ->

1615. dRXN_R04945_CYTOPLASM_bNo2
   2.35856e-05 prot_KAI7840160.1 [0] + pmet_dRXN_R04945_CYTOPLASM [boundary] ->

1616. dRXN_R04945_CYTOPLASM_bNo3
   1.70857e-05 prot_KAI7841107.1 [0] + pmet_dRXN_R04945_CYTOPLASM [boundary] ->

1617. dRXN_R07441_MITOCHONDRION_bNo1
   1.32409e-05 prot_KAI7845087.1 [0] + pmet_dRXN_R07441_MITOCHONDRION [boundary] ->

1618. dRXN_R07441_MITOCHONDRION_bNo2
   4.04121e-05 prot_KAI7843054.1 [0] + pmet_dRXN_R07441_MITOCHONDRION [boundary] ->

1619. dRXN_R07441_MITOCHONDRION_bNo3
   1.80421e-05 prot_KAI7838277.1 [0] + pmet_dRXN_R07441_MITOCHONDRION [boundary] ->

1620. dRXN_R07441_THYLAKOID_PLASTID_bNo1
   1.32409e-05 prot_KAI7845087.1 [0] + pmet_dRXN_R07441_THYLAKOID_PLASTID [boundary] ->

1621. dRXN_R07441_THYLAKOID_PLASTID_bNo2
   4.04121e-05 prot_KAI7843054.1 [0] + pmet_dRXN_R07441_THYLAKOID_PLASTID [boundary] ->

1622. dRXN_R07441_THYLAKOID_PLASTID_bNo3
   1.80421e-05 prot_KAI7838277.1 [0] + pmet_dRXN_R07441_THYLAKOID_PLASTID [boundary] ->

Subsystem: Transport